Organism: Bipolaris oryzae ATCC 44560. Proteins placed by automatic annotation (unreviewed entries).

Sub-pathway: D-glyceraldehyde 3-phosphate and acetaldehyde from 2-deoxy-alpha-D-ribose 1-phosphate
Step 2 of 2: deoxyribose-phosphate aldolase (EC 4.1.2.4). Genes: COCMIDRAFT_25814 (W6Z8N6)
  2-deoxy-D-ribose 5-phosphate = D-glyceraldehyde 3-phosphate + acetaldehyde [RHEA:12821]

Pathway: 2-deoxy-D-ribose 1-phosphate degradation (carbohydrate degradation) in Bipolaris oryzae ATCC 44560.
